Siroheme biosynthesis in Roseiflexus castenholzii DSM 13941

Class: Porphyrin-containing compound metabolism. Proteins placed by automatic annotation (unreviewed entries).

Sub-pathway: sirohydrochlorin from precorrin-2
Step 1 of 1: precorrin-2 dehydrogenase (EC 1.3.1.76). Genes: Rcas_0637 (A7NH15)
  precorrin-2 + NAD(+) = sirohydrochlorin + NADH + 2 H(+) [RHEA:15613]
